FAD biosynthesis in Lactiplantibacillus mudanjiangensis

Class: Cofactor biosynthesis. Proteins placed by automatic annotation (unreviewed entries).

Sub-pathway: FAD from FMN
Step 1 of 1: FAD synthase (EC 2.7.7.2); riboflavin kinase (EC 2.7.1.26). Genes: MUDAN_MDHGFNIF_03035 (A0A660E6F1)
  FMN + ATP + H(+) = FAD + diphosphate [RHEA:17237]
  riboflavin + ATP = FMN + ADP + H(+) [RHEA:14357]
